Urea cycle in Poecilia latipinna

Class: Nitrogen metabolism. Proteins placed by automatic annotation (unreviewed entries).

Sub-pathway: (N(omega)-L-arginino)succinate from L-aspartate and L-citrulline
Step 1 of 1: argininosuccinate synthase (EC 6.3.4.5). Genes: ENSPLAG00000016557.1 (A0A3B3VPJ9)
  L-citrulline + L-aspartate + ATP = 2-(N(omega)-L-arginino)succinate + AMP + diphosphate + H(+) [RHEA:10932]

Sub-pathway: L-ornithine and urea from L-arginine
Step 1 of 1: arginase (EC 3.5.3.1). Genes: ENSPLAG00000006619.1 (A0A3B3TVS1), ENSPLAG00000018380.1 (A0A3B3UPI5)
  L-arginine + H2O = urea + L-ornithine [RHEA:20569]

Not placed at a step:
Other members. Genes: ENSPLAG00000011058.1 (A0A3B3U6D2)
